Ribosome - Serratia grimesii
KEGG pathway sgri03010
Organism: Serratia grimesii (Prokaryotes > Bacteria > Enterobacteria > Serratia)
The steps and any description are KEGG's general ones. This genome's genes are matched to them by orthology.
Only part of this genome's gene assignments is listed here.
Class: Genetic Information Processing > Translation

[Genes]
* rplA (SGBXF1_00296): large subunit ribosomal protein L1 [K02863]
* rplJ (SGBXF1_00297): large subunit ribosomal protein L10 [K02864]
* rplK (SGBXF1_00295): large subunit ribosomal protein L11 [K02867]
* rplN (SGBXF1_04479): large subunit ribosomal protein L14 [K02874]
* rplO (SGBXF1_04470): large subunit ribosomal protein L15 [K02876]
* rplP (SGBXF1_04482): large subunit ribosomal protein L16 [K02878]
* rplQ (SGBXF1_04463): large subunit ribosomal protein L17 [K02879]
* rplR (SGBXF1_04473): large subunit ribosomal protein L18 [K02881]
* rplB (SGBXF1_04486): large subunit ribosomal protein L2 [K02886]
* rplT (SGBXF1_02166): large subunit ribosomal protein L20 [K02887]
* rplU (SGBXF1_00415): large subunit ribosomal protein L21 [K02888]
* rplV (SGBXF1_04484): large subunit ribosomal protein L22 [K02890]
* rplW (SGBXF1_04487): large subunit ribosomal protein L23 [K02892]
* rplX (SGBXF1_04478): large subunit ribosomal protein L24 [K02895]
* rplY (SGBXF1_03294): large subunit ribosomal protein L25 [K02897]
* rpmA (SGBXF1_00416): large subunit ribosomal protein L27 [K02899]
* rpmB (SGBXF1_04749): large subunit ribosomal protein L28 [K02902]
* rpmC (SGBXF1_04481): large subunit ribosomal protein L29 [K02904]
* rplC (SGBXF1_04489): large subunit ribosomal protein L3 [K02906]
* rpmD (SGBXF1_04471): large subunit ribosomal protein L30 [K02907]
* rpmE2 (SGBXF1_01044): large subunit ribosomal protein L31 [K02909]
* rpmE (SGBXF1_04695): large subunit ribosomal protein L31 [K02909]
* rpmF (SGBXF1_01916): large subunit ribosomal protein L32 [K02911]
* rpmG (SGBXF1_04748): large subunit ribosomal protein L33 [K02913]
* rpmH (SGBXF1_00047): large subunit ribosomal protein L34 [K02914]
* rpmI (SGBXF1_02165): large subunit ribosomal protein L35 [K02916]
* ykgO (SGBXF1_01043): large subunit ribosomal protein L36 [K02919]
* rpmJ (SGBXF1_04468): large subunit ribosomal protein L36 [K02919]
* rplE (SGBXF1_04477): large subunit ribosomal protein L5 [K02931]
* rplF (SGBXF1_04474): 50S ribosomal protein L6 [K02933]
* rplL (SGBXF1_00298): large subunit ribosomal protein L7/L12 [K02935]
* rplI (SGBXF1_00390): large subunit ribosomal protein L9 [K02939]
* rpsA (SGBXF1_01674): small subunit ribosomal protein S1 [K02945]
* rpsK (SGBXF1_04466): small subunit ribosomal protein S11 [K02948]
* rpsL (SGBXF1_04496): small subunit ribosomal protein S12 [K02950]
* rpsM (SGBXF1_04467): small subunit ribosomal protein S13 [K02952]
* rpsN (SGBXF1_04476): small subunit ribosomal protein S14 [K02954]
* rpsO (SGBXF1_00436): small subunit ribosomal protein S15 [K02956]
* rpsP (SGBXF1_00792): small subunit ribosomal protein S16 [K02959]
* rpsQ (SGBXF1_04480): small subunit ribosomal protein S17 [K02961]
* rpsR (SGBXF1_00389): small subunit ribosomal protein S18 [K02963]
* rpsS (SGBXF1_04485): small subunit ribosomal protein S19 [K02965]
* rpsB (SGBXF1_03900): small subunit ribosomal protein S2 [K02967]
* rpsT (SGBXF1_00635): small subunit ribosomal protein S20 [K02968]
* rpsU (SGBXF1_04244): small subunit ribosomal protein S21 [K02970]
* rpsC (SGBXF1_04483): small subunit ribosomal protein S3 [K02982]
* rpsD (SGBXF1_04465): small subunit ribosomal protein S4 [K02986]
* rpsE (SGBXF1_04472): small subunit ribosomal protein S5 [K02988]
* rpsF (SGBXF1_00388): small subunit ribosomal protein S6 [K02990]
* rpsG (SGBXF1_04495): small subunit ribosomal protein S7 [K02992]
* rpsH (SGBXF1_04475): small subunit ribosomal protein S8 [K02994]
* rpsI (SGBXF1_04294): small subunit ribosomal protein S9 [K02996]
